Organism: Acidovorax carolinensis. Proteins placed by automatic annotation (unreviewed entries).

Sub-pathway: AMP from ADP
Step 1 of 1: adenylate kinase (EC 2.7.4.3). Genes: adk (CBP34_08990, A0A240TRR4), adk (CBP36_09080, A0A240UBV9)
  AMP + ATP = 2 ADP [RHEA:12973]

Sub-pathway: AMP from adenine
Step 1 of 1: adenine phosphoribosyltransferase (EC 2.4.2.7). Genes: apt (CBP34_19210, A0A240U6B6)
  AMP + diphosphate = 5-phospho-alpha-D-ribose 1-diphosphate + adenine [RHEA:16609]

Not placed at a step:
Other members. Genes: apt (CBP36_18865, A0ACD6B1V4)

Pathway: AMP biosynthesis via salvage pathway (purine metabolism) in Acidovorax carolinensis.
